ErbB signaling pathway - Latimeria chalumnae (coelacanth)
KEGG pathway lcm04012
Organism: Latimeria chalumnae (coelacanth) (Eukaryotes > Animals > Fishes > Coelacanthiformes)
Projected from a reference pathway through KEGG orthologs, so not all of it need apply to this organism.
Class: Environmental Information Processing > Signal transduction

Interactions and regulation (reference wiring, genes placed by orthology):
  Key: -> activation, -| inhibition, => induced expression, =| repressed expression, --- binding, -+- dissociation, ..> indirect effect, -/- lost interaction, ... state change.
  PLCG1/PLCG2/102352804 [PLCG1] is linked to CAMK2G2 group (CAMK2G2, CAMK2B, CAMK2A, 102360076 [CAMK2]) via D-myo-Inositol 1,4,5-trisphosphate
  PLCG1/PLCG2/102352804 [PLCG1] is linked to PRKCA/PRKCB/PRKCG via Diacylglycerol
  SRC -> PTK2 (phosphorylation)
  BTC -> ERBB4
  ERBB4 -> SHC1 group (SHC1, SHC2, SHC3, SHC4) (phosphorylation)
  ERBB4 -> GRB2; PIK3CA group (PIK3CA, PIK3CD, PIK3CB, PIK3R3B, PIK3R1, 102351332 [PIK3CA_B_D])
  SHC1 group -> GRB2
  GRB2 -> SOS1/SOS2
  SOS1/SOS2 -> HRAS group (HRAS, KRAS, NRAS, 102357700 [KRAS])
  HRAS group -> BRAF/RAF1B/ARAF
  BRAF/RAF1B/ARAF -> MAP2K1/MAP2K2A (phosphorylation)
  MAP2K1/MAP2K2A -> MAPK1/102354262 [ERK] (phosphorylation)
  MAPK1/102354262 [ERK] -> MYC/MYCH; ELK1/102363355 [ELK1] (phosphorylation)
  PIK3CA group is linked to AKT3A/AKT2/AKT1 via Phosphatidylinositol-3,4,5-trisphosphate
  AKT3A/AKT2/AKT1 -> MTOR (phosphorylation)
  AKT3A/AKT2/AKT1 -| BADB; GSK3BA; CDKN1BB; CDKN1A (phosphorylation)
  MTOR -> RPS6KB1B/102361574 [RPS6KB] (phosphorylation)
  MTOR -| EIF4EBP1 (phosphorylation)
  ERBB4 -> STAT5A/STAT6 (phosphorylation)
  HBEGF -> ERBB4
  EREG -> ERBB4
  ERBB2 -> SHC1 group (phosphorylation)
  ERBB2 -> GRB2
  NCK1/OTOS2 -> PAK1 group (PAK1, PAK2B, PAK3, PAK4, PAK5, 102355098 [PAK6])
  PAK1 group ..> MAP2K4A/MAP2K7
  MAP2K4A/MAP2K7 -> MAPK9/MAPK10/MAPK8A (phosphorylation)
  MAPK9/MAPK10/MAPK8A -> JUN/JUNE; ELK1/102363355 [ELK1] (phosphorylation)
  CRK group (CRK, CRKL, 102345797 [CRK], 102364341 [CRK]) -> ABL1/ABL2
  NRG2A -> ERBB3; ERBB4
  ERBB3 -> PIK3CA group
  the complex of ERBB3 + ERBB2 -> SHC1 group (phosphorylation)
  the complex of ERBB3 + ERBB2 -> GRB2
  GRB2 -> GAB1
  GAB1 -> PIK3CA group
  102345605 [NRG3] -> ERBB4
  NRG4 -> ERBB4
  the complex of ERBB4 + ERBB2 -> SHC1 group (phosphorylation)
  the complex of ERBB4 + ERBB2 -> GRB2; PIK3CA group

Genes:
  PIK3CA (102350948): phosphatidylinositol-4,5-bisphosphate 3-kinase catalytic subunit alpha [K00922; EC 2.7.1.153]
  102351332: phosphatidylinositol 4,5-bisphosphate 3-kinase catalytic subunit alpha isoform-like [K00922; EC 2.7.1.153]
  PIK3CD (102351622): phosphatidylinositol-4,5-bisphosphate 3-kinase catalytic subunit delta [K00922; EC 2.7.1.153]
  PIK3CB (102359335): phosphatidylinositol-4,5-bisphosphate 3-kinase catalytic subunit beta [K00922; EC 2.7.1.153]
  102352804: 1-phosphatidylinositol 4,5-bisphosphate phosphodiesterase gamma-1-like [K01116; EC 3.1.4.11]
  PLCG1 (102362442): phospholipase C gamma 1 [K01116; EC 3.1.4.11]
  BADB (102363793): BCL2 associated agonist of cell death [K02158]
  PIK3R3B (102348007): phosphatidylinositol 3-kinase regulatory subunit gamma [K02649]
  PIK3R1 (102353218): phosphoinositide-3-kinase regulatory subunit 1 [K02649]
  PRKCA (102361415): protein kinase C alpha [K02677; EC 2.7.11.13]
  HRAS (102355427): HRas proto-oncogene, GTPase [K02833]
  GSK3BA (102350787): glycogen synthase kinase 3 beta [K03083; EC 2.7.11.26]
  SOS1 (102347108): SOS Ras/Rac guanine nucleotide exchange factor 1 [K03099]
  SOS2 (102348404): SOS Ras/Rho guanine nucleotide exchange factor 2 [K03099]
  EGF (102348800): pro-epidermal growth factor-like [K04357]
  EGF (102356822): epidermal growth factor [K04357]
  GRB2 (102353904): growth factor receptor bound protein 2 [K04364]
  BRAF (102365161): B-Raf proto-oncogene, serine/threonine kinase [K04365; EC 2.7.11.1]
  RAF1B (102357545): Raf-1 proto-oncogene, serine/threonine kinase [K04366; EC 2.7.11.1]
  MAP2K1 (102358560): mitogen-activated protein kinase kinase 1 [K04368; EC 2.7.12.2]
  MAP2K2A (102350370): mitogen-activated protein kinase kinase 2 [K04369; EC 2.7.12.2]
  102354262: mitogen-activated protein kinase 3 [K04371; EC 2.7.11.24]
  MAPK1 (102355992): mitogen-activated protein kinase 1 [K04371; EC 2.7.11.24]
  ELK1 (102351917): ELK1, ETS transcription factor [K04375]
  102363355: ETS domain-containing protein Elk-1-like [K04375]
  MYC (102357079): v-myc avian myelocytomatosis viral oncogene homolog [K04377]
  MYCH (102359985): transcriptional regulator Myc-2-like [K04377]
  PAK1 (102349047): p21 (RAC1) activated kinase 1 [K04409; EC 2.7.11.1]
  PAK2B (102367003): p21 (RAC1) activated kinase 2 [K04410; EC 2.7.11.1]
  MAP2K4A (102352547): mitogen-activated protein kinase kinase 4 [K04430; EC 2.7.12.2]
  MAP2K7 (102365163): mitogen-activated protein kinase kinase 7 [K04431; EC 2.7.12.2]
  102345797: C-crk adapter molecule crk [K04438]
  CRK (102350481): CRK proto-oncogene, adaptor protein [K04438]
  CRKL (102352845): C-crk adapter molecule crk [K04438]
  102364341: C-crk adapter molecule crk [K04438]
  MAPK9 (102351693): mitogen-activated protein kinase 9 [K04440; EC 2.7.11.24]
  MAPK10 (102351958): mitogen-activated protein kinase 10 [K04440; EC 2.7.11.24]
  MAPK8A (102357573): mitogen-activated protein kinase 8 [K04440; EC 2.7.11.24]
  JUN (102350279): Jun proto-oncogene, AP-1 transcription factor subunit [K04448]
  JUNE (102358101): transcription factor AP-1-like [K04448]
  AKT3A (102346546): AKT serine/threonine kinase 3 [K04456; EC 2.7.11.1]
  AKT2 (102359272): AKT serine/threonine kinase 2 [K04456; EC 2.7.11.1]
  AKT1 (102359797): AKT serine/threonine kinase 1 [K04456; EC 2.7.11.1]
  CAMK2G2 (102346458): calcium/calmodulin dependent protein kinase II gamma [K04515; EC 2.7.11.17]
  102360076: calcium/calmodulin-dependent protein kinase type II subunit delta [K04515; EC 2.7.11.17]
  CAMK2B (102360263): calcium/calmodulin-dependent protein kinase type II subunit beta [K04515; EC 2.7.11.17]
  CAMK2A (102361646): calcium/calmodulin dependent protein kinase II alpha [K04515; EC 2.7.11.17]
  RPS6KB1B (102353676): ribosomal protein S6 kinase B1 [K04688; EC 2.7.11.1]
  102361574: ribosomal protein S6 kinase beta-1-like [K04688; EC 2.7.11.1]
  CBL (102345712): Cbl proto-oncogene [K04707; EC 2.3.2.27]
  CBLC (102349292): Cbl proto-oncogene C [K04707; EC 2.3.2.27]
  ERBB2 (102348821): erb-b2 receptor tyrosine kinase 2 [K05083; EC 2.7.10.1]
  ERBB3 (102353616): erb-b2 receptor tyrosine kinase 3 [K05084; EC 2.7.10.1]
  ERBB4 (102360220): erb-b2 receptor tyrosine kinase 4 [K05085; EC 2.7.10.1]
  NRG2A (102365318): neuregulin 2 [K05456]
  102345605: pro-neuregulin-3, membrane-bound isoform-like [K05457]
  NRG4 (102346205): neuregulin 4 [K05458]
  SRC (102360542): SRC proto-oncogene, non-receptor tyrosine kinase [K05704; EC 2.7.10.2]
  PTK2 (102356941): protein tyrosine kinase 2 [K05725; EC 2.7.10.2]
  PAK3 (102367518): p21 (RAC1) activated kinase 3 [K05733; EC 2.7.11.1]
  PAK4 (102367182): p21 (RAC1) activated kinase 4 [K05734; EC 2.7.11.1]
  102355098: serine/threonine-protein kinase PAK 6-like [K05735; EC 2.7.11.1]
  PAK5 (102347021): p21 (RAC1) activated kinase 5 [K05736; EC 2.7.11.1]
  PLCG2 (102358132): phospholipase C gamma 2 [K05859; EC 3.1.4.11]
  SHC1 (102356771): SHC adaptor protein 1 [K06279]
  ABL1 (102355014): ABL proto-oncogene 1, non-receptor tyrosine kinase [K06619; EC 2.7.10.2]
  CDKN1BB (102355060): cyclin-dependent kinase inhibitor 1B [K06624]
  CDKN1A (102361382): cyclin dependent kinase inhibitor 1A [K06625]
  MTOR (102360124): mechanistic target of rapamycin [K07203; EC 2.7.11.1]
  EIF4EBP1 (102357265): eukaryotic translation initiation factor 4E binding protein 1 [K07205]
  NCK1 (102363552): NCK adaptor protein 1 [K07365]
  KRAS (102352473): KRAS proto-oncogene, GTPase [K07827]
  102357700: GTPase HRas-like [K07827]
  NRAS (102361045): neuroblastoma RAS viral oncogene homolog [K07828]
  HBEGF (102353749): heparin binding EGF like growth factor [K08523]
  TGFA (102367184): transforming growth factor alpha [K08774]
  ARAF (102351967): serine/threonine-protein kinase A-Raf-like [K08845; EC 2.7.11.1]
  ABL2 (102352150): ABL proto-oncogene 2, non-receptor tyrosine kinase [K08887; EC 2.7.10.2]
  GAB1 (102356417): GRB2 associated binding protein 1 [K09593]
  AREG (102355882): amphiregulin [K09782]
  106706150: amphiregulin-like [K09782]
  BTC (102352450): betacellulin [K09783]
  EREG (102355423): epiregulin [K09784]
  STAT5A (102348150): signal transducer and activator of transcription 5B [K11224]
  STAT6 (102350580): signal transducer and activator of transcription 6 [K11224]
  SHC2 (102355047): SHC adaptor protein 2 [K17447]
  SHC3 (102362793): SHC adaptor protein 3 [K17448]
  SHC4 (102354432): SHC adaptor protein 4 [K17449]
  PRKCB (102364971): protein kinase C beta [K19662; EC 2.7.11.13]
  PRKCG (102352260): protein kinase C gamma [K19663; EC 2.7.11.13]
  OTOS2 (102359773): NCK adaptor protein 2 [K19862]
  CBLB (102346401): Cbl proto-oncogene B [K22517; EC 2.3.2.27]
